L-lysine biosynthesis via DAP pathway in Edaphosphingomonas laterariae

Class: Amino-acid biosynthesis. Proteins placed by automatic annotation (unreviewed entries).

Sub-pathway: (S)-tetrahydrodipicolinate from L-aspartate
Step 1 of 4: aspartate kinase (EC 2.7.2.4). Genes: SAMN06295912_101259 (A0A239BMW7)
  L-aspartate + ATP = 4-phospho-L-aspartate + ADP [RHEA:23776]
Step 2 of 4: aspartate-semialdehyde dehydrogenase (EC 1.2.1.11). Genes: asd (SAMN06295912_101348, A0A239BQP2)
  L-aspartate 4-semialdehyde + phosphate + NADP(+) = 4-phospho-L-aspartate + NADPH + H(+) [RHEA:24284]
Step 3 of 4: 4-hydroxy-tetrahydrodipicolinate synthase (EC 4.3.3.7). Genes: dapA (SAMN06295912_10328, A0A239CSZ8)
  L-aspartate 4-semialdehyde + pyruvate = (2S,4S)-4-hydroxy-2,3,4,5-tetrahydrodipicolinate + H2O + H(+) [RHEA:34171]
Step 4 of 4: 4-hydroxy-tetrahydrodipicolinate reductase (EC 1.17.1.8). Genes: dapB (SAMN06295912_12513, A0A239IJE6)
  (S)-2,3,4,5-tetrahydrodipicolinate + NADP(+) + H2O = (2S,4S)-4-hydroxy-2,3,4,5-tetrahydrodipicolinate + NADPH + H(+) [RHEA:35331]
  (S)-2,3,4,5-tetrahydrodipicolinate + NAD(+) + H2O = (2S,4S)-4-hydroxy-2,3,4,5-tetrahydrodipicolinate + NADH + H(+) [RHEA:35323]

Sub-pathway: LL-2,6-diaminopimelate from (S)-tetrahydrodipicolinate (succinylase route)
Step 1 of 3: 2,3,4,5-tetrahydropyridine-2,6-dicarboxylate N-succinyltransferase (EC 2.3.1.117). Genes: dapD (SAMN06295912_10832, A0A239F4T6)
  (S)-2,3,4,5-tetrahydrodipicolinate + succinyl-CoA + H2O = (S)-2-succinylamino-6-oxoheptanedioate + CoA [RHEA:17325]
Step 3 of 3: succinyl-diaminopimelate desuccinylase (EC 3.5.1.18). Genes: dapE (SAMN06295912_10743, A0A239EPK0)
  N-succinyl-(2S,6S)-2,6-diaminopimelate + H2O = (2S,6S)-2,6-diaminopimelate + succinate [RHEA:22608]

Sub-pathway: DL-2,6-diaminopimelate from LL-2,6-diaminopimelate
Step 1 of 1: diaminopimelate epimerase (EC 5.1.1.7). Genes: dapF (SAMN06295912_11847, A0A239HP83)
  (2S,6S)-2,6-diaminopimelate = meso-2,6-diaminopimelate [RHEA:15393]

Sub-pathway: L-lysine from DL-2,6-diaminopimelate
Step 1 of 1: diaminopimelate decarboxylase (EC 4.1.1.20). Genes: lysA (SAMN06295912_109107, A0A239FN73)
  meso-2,6-diaminopimelate + H(+) = L-lysine + CO2 [RHEA:15101]
